IMP biosynthesis via de novo pathway in Lactobacillus helveticus CIRM-BIA 953

Class: Purine metabolism. Proteins placed by automatic annotation (unreviewed entries).

Sub-pathway: IMP from 5-formamido-1-(5-phospho-D-ribosyl)imidazole-4-carboxamide
Step 1 of 1: IMP cyclohydrolase (EC 3.5.4.10); phosphoribosylaminoimidazolecarboxamide formyltransferase (EC 2.1.2.3). Genes: purH (LHCIRMBIA953_00239, U4QMW3)
  IMP + H2O = 5-formamido-1-(5-phospho-D-ribosyl)imidazole-4-carboxamide [RHEA:18445]
  (6R)-10-formyltetrahydrofolate + 5-amino-1-(5-phospho-beta-D-ribosyl)imidazole-4-carboxamide = 5-formamido-1-(5-phospho-D-ribosyl)imidazole-4-carboxamide + (6S)-5,6,7,8-tetrahydrofolate [RHEA:22192]

Sub-pathway: N(1)-(5-phospho-D-ribosyl)glycinamide from 5-phospho-alpha-D-ribose 1-diphosphate
Step 1 of 2: amidophosphoribosyltransferase (EC 2.4.2.14). Genes: purF (LHCIRMBIA953_00242, U4QFV0)
  5-phospho-beta-D-ribosylamine + L-glutamate + diphosphate = 5-phospho-alpha-D-ribose 1-diphosphate + L-glutamine + H2O [RHEA:14905]
Step 2 of 2: phosphoribosylamine--glycine ligase (EC 6.3.4.13). Genes: purD (LHCIRMBIA953_00238, U4QFN8)
  5-phospho-beta-D-ribosylamine + glycine + ATP = N(1)-(5-phospho-beta-D-ribosyl)glycinamide + ADP + phosphate + H(+) [RHEA:17453]

Sub-pathway: N(2)-formyl-N(1)-(5-phospho-D-ribosyl)glycinamide from N(1)-(5-phospho-D-ribosyl)glycinamide (10-formyl THF route)
Step 1 of 1: phosphoribosylglycinamide formyltransferase 1 (EC 2.1.2.2). Genes: purN (LHCIRMBIA953_00240, U4QNP1)
  N(1)-(5-phospho-beta-D-ribosyl)glycinamide + (6R)-10-formyltetrahydrofolate = N(2)-formyl-N(1)-(5-phospho-beta-D-ribosyl)glycinamide + (6S)-5,6,7,8-tetrahydrofolate + H(+) [RHEA:15053]

Sub-pathway: 5-amino-1-(5-phospho-D-ribosyl)imidazole from N(2)-formyl-N(1)-(5-phospho-D-ribosyl)glycinamide
Step 1 of 2: phosphoribosylformylglycinamidine synthase (EC 6.3.5.3). Genes: purL (LHCIRMBIA953_00243, U4QFP0), purS (LHCIRMBIA953_00245, U4QNP4)
  N(2)-formyl-N(1)-(5-phospho-beta-D-ribosyl)glycinamide + L-glutamine + ATP + H2O = 2-formamido-N(1)-(5-O-phospho-beta-D-ribosyl)acetamidine + L-glutamate + ADP + phosphate + H(+) [RHEA:17129]
Step 1 of 2: phosphoribosylformylglycinamidine synthase (EC 6.3.5.3); glutaminase (EC 3.5.1.2). Genes: purQ (LHCIRMBIA953_00244, U4QMW6)
  N(2)-formyl-N(1)-(5-phospho-beta-D-ribosyl)glycinamide + L-glutamine + ATP + H2O = 2-formamido-N(1)-(5-O-phospho-beta-D-ribosyl)acetamidine + L-glutamate + ADP + phosphate + H(+) [RHEA:17129]
  L-glutamine + H2O = L-glutamate + NH4(+) [RHEA:15889]
Step 2 of 2: phosphoribosylformylglycinamidine cyclo-ligase (EC 6.3.3.1). Genes: purM (LHCIRMBIA953_00241, U4QIZ5)
  2-formamido-N(1)-(5-O-phospho-beta-D-ribosyl)acetamidine + ATP = 5-amino-1-(5-phospho-beta-D-ribosyl)imidazole + ADP + phosphate + H(+) [RHEA:23032]

Sub-pathway: 5-amino-1-(5-phospho-D-ribosyl)imidazole-4-carboxylate from 5-amino-1-(5-phospho-D-ribosyl)imidazole (N5-CAIR route)
Step 1 of 2: 5-(carboxyamino)imidazole ribonucleotide synthase (EC 6.3.4.18). Genes: purK (LHCIRMBIA953_00247, U4QFV5)
  5-amino-1-(5-phospho-beta-D-ribosyl)imidazole + hydrogencarbonate + ATP = 5-carboxyamino-1-(5-phospho-D-ribosyl)imidazole + ADP + phosphate + 2 H(+) [RHEA:19317]
Step 2 of 2: 5-(carboxyamino)imidazole ribonucleotide mutase (EC 5.4.99.18). Genes: purE (LHCIRMBIA953_00248, U4QFP4)
  5-carboxyamino-1-(5-phospho-D-ribosyl)imidazole + H(+) = 5-amino-1-(5-phospho-D-ribosyl)imidazole-4-carboxylate [RHEA:13193]

Sub-pathway: 5-amino-1-(5-phospho-D-ribosyl)imidazole-4-carboxamide from 5-amino-1-(5-phospho-D-ribosyl)imidazole-4-carboxylate
Step 1 of 2: phosphoribosylaminoimidazolesuccinocarboxamide synthase (EC 6.3.2.6). Genes: purC (LHCIRMBIA953_00246, U4QIZ9)
  5-amino-1-(5-phospho-D-ribosyl)imidazole-4-carboxylate + L-aspartate + ATP = (2S)-2-[5-amino-1-(5-phospho-beta-D-ribosyl)imidazole-4-carboxamido]succinate + ADP + phosphate + 2 H(+) [RHEA:22628]
Step 2 of 2: adenylosuccinate lyase (EC 4.3.2.2). Genes: LHCIRMBIA953_01897 (U4QNU8)
  N(6)-(1,2-dicarboxyethyl)-AMP = fumarate + AMP [RHEA:16853]
  (2S)-2-[5-amino-1-(5-phospho-beta-D-ribosyl)imidazole-4-carboxamido]succinate = 5-amino-1-(5-phospho-beta-D-ribosyl)imidazole-4-carboxamide + fumarate [RHEA:23920]
